EMBL GEMs Helicobacter mustelae 12198: Respiratory chain
Organism: Helicobacter mustelae 12198
3 reactions and 9 genes.
The model file names no subsystems; reactions are grouped by the subsystem or pathway that their identifiers have in BiGG, VMH, KEGG or MetaCyc, so a group may be only a fragment of its pathway.

- 2 H+ [cytosol] + 2 Ferricytochrome c-553 [cytosol] + Menaquinol 6 [cytosol] → 4 H+ [extracellular space] + Menaquinone 6 [cytosol] + 2 Ferrocytochrome c-553 [cytosol]. BC10 new, encoded by WP_013022500.1 and WP_013022756.1 and WP_013022757.1 and WP_013022758.1.
- 2 H+ [cytosol] + H2 [extracellular space] + Menaquinone 6 [cytosol] → 2 H+ [extracellular space] + Menaquinol 6 [cytosol]. HYDA1, encoded by WP_013023317.1 and WP_013023318.1 and WP_013023319.1 and WP_013023320.1.
- D-Lactate + Menaquinone 6 → Pyruvate + Menaquinol 6 in the cytosol. LDH D1, encoded by WP_013023164.1.

Genes: WP_013022500.1, WP_013022756.1, WP_013022757.1, WP_013022758.1, WP_013023317.1, WP_013023318.1, WP_013023319.1, WP_013023320.1, WP_013023164.1